Oleoresin monoterpene volatiles biosynthesis

Organism: Populus trichocarpa
Source: Plant Reactome R-PTI-1119593; GO: monoterpene biosynthetic process (GO:0043693)

Inferred computationally, by protein orthology, from the curated rice pathway; names of forms and residue numbers follow that pathway's proteins.

Parent pathway: Secondary metabolism

Steps:

Step 1: (-)-(4S)-limonene synthase
Reaction: GPP => (-)-limonene + PPi
Takes place in: plastid stroma
Enzyme or catalyst: LOC7471638, (4S)-limonene synthase activity (EC 4.2.3.16)
Where:
  GPP = geranyl diphosphate
  (-)-limonene = (4S)-limonene

Members (1): LOC7471638